A KEGG organism pathway
Organism: Wielerella bovis (Prokaryotes > Bacteria > Betaproteobacteria > Wielerella)
Genes are placed on KEGG's reference pathway by orthology. The organism may not use every step.

[Reactions]
  1-Hydroxymethylnaphthalene => 1-Naphthaldehyde. 1-Hydroxymethylnaphthalene + NAD+ <=> 1-Naphthaldehyde + NADH + H+ (R06917, EC 1.1.1.1). Catalysed by S-(hydroxymethyl)glutathione dehydrogenase / alcohol dehydrogenase: MIS45_07885, MIS45_10090; alcohol dehydrogenase, propanol-preferring: adhP (MIS45_10505).
  (2-Naphthyl)methanol => 2-Naphthaldehyde. (2-Naphthyl)methanol + NAD+ <=> 2-Naphthaldehyde + NADH + H+ (R06927, EC 1.1.1.1). Catalysed by S-(hydroxymethyl)glutathione dehydrogenase / alcohol dehydrogenase: MIS45_07885, MIS45_10090; alcohol dehydrogenase, propanol-preferring: adhP.

This pathway is Naphthalene degradation - Wielerella bovis.
KEGG pathway wbo00626
Class: Metabolism > Xenobiotics biodegradation and metabolism
